Pathway: Other types of O-glycan biosynthesis - Amphiprion ocellaris (clown anemonefish)
KEGG pathway aoce00514
Organism: Amphiprion ocellaris (clown anemonefish) (Eukaryotes > Animals > Fishes > other Teleostei)
Projected from a reference pathway through KEGG orthologs, so not all of it need apply to this organism.
Class: Metabolism > Glycan biosynthesis and metabolism

[Reactions]
  UDP-alpha-D-galactose + Procollagen 5-hydroxy-L-lysine <=> UDP + 5-(D-Galactosyloxy)-L-lysine-procollagen (R03380, EC 2.4.1.50). Catalysed by collagen beta-1,O-galactosyltransferase: cercam (111567013), 111569912, colgalt2b (111571117), colgalt1a (111573686), colgalt2a (111583440); lysyl hydroxylase/galactosyltransferase/glucosyltransferase: plod3 (111567088).
  UDP-glucose + 5-(D-Galactosyloxy)-L-lysine-procollagen <=> UDP + 1,2-D-Glucosyl-5-D-(galactosyloxy)-L-lysine-procollagen (R04491, EC 2.4.1.66). Catalysed by lysyl hydroxylase/galactosyltransferase/glucosyltransferase: plod3.
  UDP-N-acetyl-D-galactosamine + [Protein]-L-serine <=> UDP + Tn antigen (R05907, EC 2.4.1.41). Catalysed by polypeptide N-acetylgalactosaminyltransferase: galnt7 (111563848), 111564148, 111564149, 111568446, galnt9 (111569432), galnt2 (111570298), galnt11 (111570977), galnt1 (111571554), galnt13 (111573305), 111573307, galnt16 (111573536), galnt12 (111576340), galnt4 (111576345), galnt6 (111576525), galnt18b (111576887), galnt3 (111578252), 111579724, galnt14 (111583462), 111583864, 111584034, 111584904, galnt17 (111587806).
  UDP-D-galactose + Tn antigen <=> UDP + Thomsen-Friedenreich antigen (R05908, EC 2.4.1.122). Catalysed by glycoprotein-N-acetylgalactosamine 3-beta-galactosyltransferase: c1galt1lb (111566642), c1galt1a (111575167), c1galt1la (111587244); C1GALT1-specific chaperone 1: c1galt1c1 (111570112).
  Dolichyl phosphate D-mannose + [Protein]-L-serine <=> Dolichyl phosphate + G13027 (R07620, EC 2.4.1.109). Catalysed by dolichyl-phosphate-mannose-protein mannosyltransferase: pomt2 (111577223), 111587603, pomt1 (118469393).
  UDP-D-xylose + G13051 <=> UDP + G03532 (R09290, EC 2.4.2.42). Catalysed by UDP-D-xylose:beta-D-glucoside alpha-1,3-D-xylosyltransferase: 111575164, gxylt1b (111579794), gxylt2 (111589026).
  GDP-L-fucose + [Protein]-L-serine <=> GDP + G13052 (R09295, EC 2.4.1.221). Catalysed by peptide-O-fucosyltransferase: pofut1 (111572590), pofut2 (111572893).
  UDP-N-acetyl-D-glucosamine + G13052 <=> UDP + G13053 (R09296, EC 2.4.1.222). Catalysed by fringe: rfng (111565184), 111566263, mfng (111569841), lfng (111581680).
  CMP-N-acetylneuraminate + G13054 <=> CMP + G05914 (R09297, EC 2.4.3.6). Catalysed by N-acetyllactosaminide alpha-2,3-sialyltransferase (sialyltransferase 6): st3gal3a (111564038), st3gal3b (111570593).
  CMP-N-acetylneuraminate + G13054 <=> CMP + G10982 (R09298, EC 2.4.3.1). Catalysed by beta-galactoside alpha-2,6-sialyltransferase (sialyltransferase 1): st6gal1 (111563401); beta-galactoside alpha-2,6-sialyltransferase (sialyltransferase 2): st6gal2b (111570337), 129347499.
  UDP-D-galactose + G13053 <=> UDP + G13054 (R09299, EC 2.4.1.-). Catalysed by beta-1,4-galactosyltransferase 1: 111565921, 111569747, 111569748, 111585098, 111585099, b4galt1l (111586043); beta-1,4-galactosyltransferase 2: b4galt2 (111579296); beta-1,4-galactosyltransferase 3: b4galt3 (111573875), si:dkey-199f5.8 (111585106).
  UDP-N-acetyl-D-glucosamine + [Protein]-L-serine <=> UDP + G12573 (R09304, EC 2.4.1.255). Catalysed by protein O-GlcNAc transferase: ogt.1 (111565562); EGF domain-specific O-GlcNAc transferase: eogt (111588777).
  UDP-D-glucose + [Protein]-L-serine <=> UDP + G13051 (R09315, EC 2.4.1.376). Catalysed by EGF-domain serine glucosyl/xylosyltransferase: poglut1 (111566550).
  UDP-D-glucose + G13052 <=> UDP + G10981 (R09316, EC 2.4.1.-). Catalysed by UDP-glucose:O-linked fucose beta-1,3-glucosyltransferase: b3glcta (111563680), b3glctb (111588248).
  UDP-D-xylose + G03532 <=> UDP + G10913 (R12637, EC 2.4.2.62). Catalysed by xylosyl alpha-1,3-xylosyltransferase: xxylt1 (111585648).

[Other genes on the map]
  pofut4 (111565585): alpha-(1,3)-fucosyltransferase 11 isoform X1 [K11257; EC 2.4.1.221]
